Organism: Brassica napus
Source: MapMan bin assignment (PLAZA 5.0)

Subgroup 1 (26):
A03p43500, C03p46620, A05p17450, C09p48090, C03p92810, A03p38220, C04p57100, C04p15870, A03p26450, A04p21270, C03p46420, C07p19210, C03p53460, A08p00630, A03p18640, C03p31720, A03p38450, A03p13400, A07p12820, A02p05100, A07p18530, C02p10150, C06p16080, C03p15660, C03p46390,
C04p23540

Subgroup 2 (8):
C09p27660 A03p10230 C09p55460 BNapus_Darmor_BZH_scaffold_38p01360 A10p19300 C03p11740 C09p34250 A02p06460

Subgroup 3 (12):
A04p33420, A05p04790, A06p11000, A08p31770, A09p41640, A09p61670, C04p05600, C04p71170, C05p13050, C05p22310, C08p16960, C08p45250

MapMan bin: Protein homeostasis > protein quality control > Hsp60 chaperone system
Identifier: 19.1.7
Parent bin: Protein homeostasis > protein quality control
Child terms with annotated genes: Protein homeostasis > protein quality control > Hsp60 chaperone system > chaperone (Hsp60) (26); Protein homeostasis > protein quality control > Hsp60 chaperone system > Hsp60-co-chaperone (Hsp20) (8); Protein homeostasis > protein quality control > Hsp60 chaperone system > Hsp60-co-chaperone (Hsp10) (12)
